MapMan bin: Carbohydrate metabolism > starch metabolism > degradation > phosphorylation > glucan, water dikinase (GWD)
Species: Chara braunii
Database: MapMan bin assignment (PLAZA 5.0)
Identifier: 3.2.3.1.1
Parent bin: Carbohydrate metabolism > starch metabolism > degradation > phosphorylation

Genes assigned to this bin (2):
- CBR_g12420
- CBR_g39013
